Capsule polysaccharide biosynthesis in Mycobacterium lacus

Class: Capsule biogenesis. Proteins placed by automatic annotation (unreviewed entries).

Member: glucose-1-phosphate adenylyltransferase (EC 2.7.7.27). Genes: glgC (MLAC_08420, A0A1X1YWS0)
  alpha-D-glucose 1-phosphate + ATP + H(+) = ADP-alpha-D-glucose + diphosphate [RHEA:12120]
